MapMan bin: Lipid metabolism > lipid trafficking
Species: Oryza sativa ssp. japonica
Database: MapMan bin assignment (PLAZA 5.0)
Identifier: 5.8
Parent bin: Lipid metabolism
Child terms with annotated genes: Lipid metabolism > lipid trafficking > endoplasmic reticulum-plasma membrane lipid transfer (5); Lipid metabolism > lipid trafficking > endoplasmic reticulum-plastid lipid transfer (29); Lipid metabolism > lipid trafficking > fatty acid export protein (FAX) (5); Lipid metabolism > lipid trafficking > peroxisomal fatty acid transporter (PXA1) (1); Lipid metabolism > lipid trafficking > fatty acid transporter (ABCA) (1)

Lipid metabolism > lipid trafficking > endoplasmic reticulum-plasma membrane lipid transfer (5):
LOC4332402, LOC4341880, LOC4347715, LOC4329259, Os01g0819200

Lipid metabolism > lipid trafficking > endoplasmic reticulum-plastid lipid transfer (29):
- LOC4324268 (phospholipid-transporting ATPase 1)
- LOC4326407 (protein TRIGALACTOSYLDIACYLGLYCEROL 2, chloroplastic)
- LOC4327103 (protein TRIGALACTOSYLDIACYLGLYCEROL 4, chloroplastic)
- LOC4328458 (ALA-interacting subunit 1)
- LOC4328840 (phospholipid scramblase family protein C343.06c)
- LOC4331429 (ALA-interacting subunit 5)
- LOC4332708 (phospholipid-transporting ATPase 1)
- LOC4332752 (phospholipid-transporting ATPase 1)
- LOC4333685 (protein TRIGALACTOSYLDIACYLGLYCEROL 3, chloroplastic)
- LOC4334345 (putative ALA-interacting subunit 2)
- LOC4336607 (protein TRIGALACTOSYLDIACYLGLYCEROL 1, chloroplastic)
- LOC4336866 (altered inheritance rate of mitochondria protein 25)
- LOC4337521 (phospholipid-transporting ATPase 10)
- LOC4338395 (long chain acyl-CoA synthetase 8)
- LOC4339407 (ALA-interacting subunit 1)
- LOC4341075 (putative phospholipid-transporting ATPase 9)
- LOC4341328 (probable phospholipid-transporting ATPase 4)
- LOC4341775 (ALA-interacting subunit 3)
- LOC4345437 (probable phospholipid-transporting ATPase 8)
- LOC4347852 (ALA-interacting subunit 5)
- LOC4348609 (phospholipid-transporting ATPase 3)
- LOC4349889 (long chain acyl-CoA synthetase 9, chloroplastic)
- LOC4350436 (phospholipid-transporting ATPase 2)
- LOC4351610 (long chain acyl-CoA synthetase 9, chloroplastic)
- LOC4352304 (protein TRIGALACTOSYLDIACYLGLYCEROL 5, chloroplastic)
- LOC9270939 (phospholipid-transporting ATPase 2)
- Os03g0326100
- Os03g0326200
- Os10g0412050

Lipid metabolism > lipid trafficking > fatty acid export protein (FAX) (5):
- LOC107277350 (uncharacterized LOC107277350)
- LOC4327612 (protein FATTY ACID EXPORT 3, chloroplastic)
- LOC4333277 (protein FATTY ACID EXPORT 5)
- LOC4336119 (protein FATTY ACID EXPORT 5)
- LOC4340827 (protein FATTY ACID EXPORT 1, chloroplastic)

Lipid metabolism > lipid trafficking > peroxisomal fatty acid transporter (PXA1) (1):
LOC4337574

Lipid metabolism > lipid trafficking > fatty acid transporter (ABCA) (1):
LOC4345497
